Valine, leucine, and isoleucine metabolism in Flavonifractor plautii ERR1022446
Subsystem of AGORA2 Flavonifractor plautii ERR1022446, a genome-scale metabolic model of Flavonifractor plautii ERR1022446, version 2.01. It holds 27 reactions and 29 genes.

- (R)-2,3-Dihydroxy-3-methylpentanoate + NADP+ ⇌ (R)-3-Hydroxy-3-methyl-2-oxopentanoate + H+ + NADPH in the cytosol. (R)-2,3-Dihydroxy-3-methylpentanoate:NADP+ oxidoreductase (EC 1.1.1.86), encoded by ERR1022446.contigs.RAST.CDS.2483. MetaNetX MNXR83171.
- (S)-2-Aceto-2-hydroxybutanoate ⇌ (R)-3-Hydroxy-3-methyl-2-oxopentanoate in the cytosol. (S)-2-Aceto-2-hydroxybutanoate isomerase (EC 1.1.1.86, 5.4.99.3), encoded by ERR1022446.contigs.RAST.CDS.2483. MetaNetX MNXR76597.
- 2 isobutyryl-CoA(4-) + O2 → 2 2-Methylprop-2-enoyl-CoA + 2 H2O in the cytosol. acyl-CoA dehydrogenase (Isobutiryl-CoA) (EC 1.3.8.1), encoded by ERR1022446.contigs.RAST.CDS.4287 or ERR1022446.contigs.RAST.CDS.385. MetaNetX MNXR428.
- (R)-2,3-Dihydroxy-3-methylbutanoate → 3-methyl-2-oxobutanoate + H2O in the cytosol. dihydroxy-acid dehydratase (2,3-dihydroxy-3-methylbutanoate) (EC 4.2.1.9), encoded by ERR1022446.contigs.RAST.CDS.205 or ERR1022446.contigs.RAST.CDS.2865 or ERR1022446.contigs.RAST.CDS.1086. MetaNetX MNXR68691.
- 3-Carboxy-3-hydroxy-4-methylpentanoate + CoA + H+ ⇌ 3-methyl-2-oxobutanoate + Acetyl-CoA + H2O in the cytosol. 3-methyl-2-oxobutanoate synthase (EC 2.3.3.13, 4.1.3.12), encoded by ERR1022446.contigs.RAST.CDS.3126. MetaNetX MNXR3135.
- 2-Oxoglutarate + L-valine ⇌ 3-methyl-2-oxobutanoate + L-glutamate in the cytosol. Valine Transaminase (EC 2.6.1.42, 2.6.1.6), encoded by ERR1022446.contigs.RAST.CDS.70. KEGG R01214; MetaNetX MNXR96230.
- 2-Oxoglutarate + L-isoleucine ⇌ 3-methyl-2-oxopentanoate + L-glutamate in the cytosol. Isoleucine Transaminase (EC 2.6.1.42), encoded by ERR1022446.contigs.RAST.CDS.70. Rhea 24804; KEGG R02199; MetaNetX MNXR96228.
- 3-methyl-2-oxopentanoate + CoA + NAD+ → 2-methylbutanoyl-CoA(4-) + CO2 + NADH in the cytosol. 2-oxoisovalerate dehydrogenase (acylating; 3-methyl-2-oxopentanoate) (EC 1.2.1.25), no gene assigned. MetaNetX MNXR79602.
- 2 2-methylbutanoyl-CoA(4-) + O2 → 2 2-methylcrotonoyl-CoA(4-) + 2 H2O in the cytosol. (S)-2-methylbutanoyl-CoA:oxygen 2,3-oxidoreductase (EC 1.3.8.1), encoded by ERR1022446.contigs.RAST.CDS.385 or ERR1022446.contigs.RAST.CDS.4287. MetaNetX MNXR79601.
- 2-Oxoglutarate + L-leucine ⇌ 4-methyl-2-oxopentanoate + L-glutamate in the cytosol. Leucine Transaminase (EC 2.6.1.42, 2.6.1.6, 2.6.1.67), encoded by ERR1022446.contigs.RAST.CDS.70. Rhea 18324; KEGG R01090; MetaNetX MNXR96229.
- 4-methyl-2-oxopentanoate + CoA + NAD+ ⇌ CO2 + Isovaleryl-CoA + NADH in the cytosol. 2-oxoisovalerate dehydrogenase (acylating; 4-methyl-2-oxopentaoate) (EC 1.2.1.25), no gene assigned. MetaNetX MNXR3955.
- (R)-2,3-Dihydroxy-3-methylpentanoate → 3-methyl-2-oxopentanoate + H2O in the cytosol. Dihydroxy-acid dehydratase (2,3-dihydroxy-3-methylpentanoate) (EC 4.2.1.9), encoded by ERR1022446.contigs.RAST.CDS.1086 or ERR1022446.contigs.RAST.CDS.205 or ERR1022446.contigs.RAST.CDS.2865. MetaNetX MNXR79704.
- 3-hydroxy-2-methylpropanoate + NAD+ → 2-methyl-3-oxopropanoate + H+ + NADH in the cytosol. 3 hydroxyisobutyrate dehydrogenase (EC 1.1.1.31), encoded by ERR1022446.contigs.RAST.CDS.913 or ERR1022446.contigs.RAST.CDS.34 or ERR1022446.contigs.RAST.CDS.386. MetaNetX MNXR2960.
- 3-Carboxy-2-hydroxy-4-methylpentanoate + NAD+ ⇌ 3-Carboxy-4-methyl-2-oxopentanoate + H+ + NADH in the cytosol. 3-isopropylmalate dehydrogenase (EC 1.1.1.85), encoded by ERR1022446.contigs.RAST.CDS.1632 or ERR1022446.contigs.RAST.CDS.181. MetaNetX MNXR3132.
- 3-Carboxy-2-hydroxy-4-methylpentanoate ⇌ 2-Isopropylmaleate + H2O in the cytosol. 3-isopropylmalate dehydratase (EC 4.2.1.33), encoded by ERR1022446.contigs.RAST.CDS.1631 or ERR1022446.contigs.RAST.CDS.1630 or (ERR1022446.contigs.RAST.CDS.1631 and ERR1022446.contigs.RAST.CDS.1630). MetaNetX MNXR3134.
- 2-Isopropylmaleate + H2O ⇌ 3-Carboxy-3-hydroxy-4-methylpentanoate in the cytosol. 2-isopropylmalate hydratase (EC 4.2.1.33), encoded by ERR1022446.contigs.RAST.CDS.1631 or ERR1022446.contigs.RAST.CDS.1630 or (ERR1022446.contigs.RAST.CDS.1630 and ERR1022446.contigs.RAST.CDS.1631). MetaNetX MNXR3133.
- (R)-2,3-Dihydroxy-3-methylbutanoate + NADP+ ⇌ (S)-2-Acetolactate + H+ + NADPH in the cytosol. ketol-acid reductoisomerase (2,3-dihydroxy-3-methylbutanoate) (EC 1.1.1.86), encoded by ERR1022446.contigs.RAST.CDS.2483. MetaNetX MNXR69294.
- (S)-2-Acetolactate + Thiamine diphosphate ⇌ Hydroxy ethyl Thiamin diphosphate + Pyruvate in the cytosol. 2-Acetolactate pyruvate-lyase (carboxylating) (EC 2.2.1.6), encoded by ERR1022446.contigs.RAST.CDS.2486 and ERR1022446.contigs.RAST.CDS.2485. MetaNetX MNXR70454.
- 2-Oxobutanoate + Hydroxy ethyl Thiamin diphosphate ⇌ (S)-2-Aceto-2-hydroxybutanoate + Thiamine diphosphate in the cytosol. (S)-2-Aceto-2-hydroxybutanoate pyruvate-lyase (carboxylating) (EC 2.2.1.6), encoded by ERR1022446.contigs.RAST.CDS.2485 and ERR1022446.contigs.RAST.CDS.2486. MetaNetX MNXR79679.
- H+ + Pyruvate + Thiamine diphosphate → CO2 + Hydroxy ethyl Thiamin diphosphate in the cytosol. pyruvatethiamin diphosphate acetaldehydetransferase (EC 2.2.1.6), encoded by (ERR1022446.contigs.RAST.CDS.2485 and ERR1022446.contigs.RAST.CDS.2486) or (unknown gene and ERR1022446.contigs.RAST.CDS.1510). MetaNetX MNXR73600.
- S-Acetyldihydrolipoamide + Thiamine diphosphate → Hydroxy ethyl Thiamin diphosphate + lipoamide in the cytosol. Lipoamide synthase (EC 1.2.4.1), encoded by unknown gene and ERR1022446.contigs.RAST.CDS.1510. MetaNetX MNXR79609.
- (S)-2-Acetolactate ⇌ 2-Oxo-3-hydroxyisovalerate in the cytosol. (S)-2-Acetolactate isomerase (EC 5.4.99.3, 1.1.1.86), encoded by ERR1022446.contigs.RAST.CDS.2483. MetaNetX MNXR74397.
- (R)-2,3-Dihydroxy-3-methylbutanoate + NADP+ ⇌ 2-Oxo-3-hydroxyisovalerate + H+ + NADPH in the cytosol. ketol-acid reductoisomerase (2,3-dihydroxy-3-methylbutanoate) (EC 1.1.1.86), encoded by ERR1022446.contigs.RAST.CDS.2483. MetaNetX MNXR74267.
- 2-methylacetoacetyl-CoA(4-) + CoA → Acetyl-CoA + Propanoyl-CoA in the cytosol. 2-Methylacetyl-CoA thiolase (EC 2.3.1.16), encoded by ERR1022446.contigs.RAST.CDS.3051 or ERR1022446.contigs.RAST.CDS.190 or ERR1022446.contigs.RAST.CDS.1521 or ERR1022446.contigs.RAST.CDS.2415 or ERR1022446.contigs.RAST.CDS.29 or ERR1022446.contigs.RAST.CDS.909. MetaNetX MNXR342.
- H+ + (S)-methylmalonyl-CoA(5-) → CO2 + Propanoyl-CoA in the cytosol. Methylmalonyl Coenzyme A Decarboxylase (EC 4.1.1.9), encoded by ERR1022446.contigs.RAST.CDS.3775. MetaNetX MNXR74464.
- CoA + NAD+ + Propanal → H+ + NADH + Propanoyl-CoA in the cytosol. methylmalonate-semialdehyde dehydrogenase (propanol) (EC 1.2.1.27), encoded by ERR1022446.contigs.RAST.CDS.4341. MetaNetX MNXR3606.
- Acetoacetate + Succinyl-CoA → Acetoacetyl-CoA + Succinate in the cytosol. 3-oxoacid CoA-transferase (Succinyl-CoA: acetoacetate) (EC 2.8.3.5), encoded by ERR1022446.contigs.RAST.CDS.910 or (ERR1022446.contigs.RAST.CDS.3049 and ERR1022446.contigs.RAST.CDS.3050).